A KEGG organism pathway
Organism: Sorghum bicolor (sorghum) (Eukaryotes > Plants > Monocots > Grass family)
Projected from a reference pathway through KEGG orthologs, so not all of it need apply to this organism.

Interactions and regulation (reference wiring, genes placed by orthology):
* Key: -> activation, -| inhibition, => induced expression, =| repressed expression, --- binding, -+- dissociation, ..> indirect effect, -/- lost interaction, ... state change.
* 4-Aminobutanoate is linked to 110433443 [SLC32A] group (110433443 [SLC32A], 8065525 [SLC32A], 8068119 [SLC32A], 8073048 [SLC32A], 8073431 [SLC32A], 8074153 [SLC32A], 8081963 [SLC32A], 8081965 [SLC32A], 8082490 [SLC32A], 8083429 [SLC32A]) (relation type not given)
* Glycine is linked to 110433443 [SLC32A] group (relation type not given)

Genes:
* 8054193: guanine nucleotide-binding protein subunit beta [K04536]
* 110433443: amino acid transporter ANTL1-like [K15015]
* 8065525: vacuolar amino acid transporter 1 [K15015]
* 8068119: vacuolar amino acid transporter 1 [K15015]
* 8073048: vacuolar amino acid transporter 1 [K15015]
* 8073431: vacuolar amino acid transporter 1 [K15015]
* 8074153: amino acid transporter ANTL2 [K15015]
* 8081963: vacuolar amino acid transporter 1 [K15015]
* 8081965: amino acid transporter ANT1 isoform X1 [K15015]
* 8082490: vacuolar amino acid transporter 1 [K15015]
* 8083429: amino acid transporter ANTL3 isoform X1 [K15015]

This pathway is Neuroactive ligand signaling - Sorghum bicolor (sorghum).
KEGG pathway sbi04082
Class: Environmental Information Processing > Signaling molecules and interaction
